geranyl diphosphate biosynthesis

Organism: Brassica rapa FPsc
Source: Brapa_fpscCyc enzyme list, placed on PMN pathways by enzyme name (computationally predicted pathway/genome database)

Identifier: PWY-5122
Synonyms: GPP biosynthesis
Pathway class: All-trans Polyprenyl Diphosphate Biosynthesis
Linked pathways: 3-methylbut-3-en-1-yl diphosphate -> methylerythritol phosphate pathway I
Evidence in the reference record: experimental

Summary (from the reference record of this pathway):
General Information: geranyl diphosphate (geranyl pyrophosphate, GPP) is the universal precursor of several classes of compounds, including the monoterpenes, a diverse group of compounds crucial for numerous biological roles. In plants monoterpenes are involved in defence against herbivores and pathogens, allelopathic interactions and pollination. Monoterpenes are also amongst the most important constituents of flavorings and fragrances for human consumption and can serve as therapeutic agents in human medicine (for review see [PMID 11069698]). GPP is produced by geranyl pyrophosphate synthases which catalyze the condensation of 3-methylbut-3-en-1-yl diphosphate (isopentenyl pyrophosphate, IPP) with prenyl diphosphate (dimethylallyl pyrophosphate, DMAPP) following a head-to-tail mechanism. In plants GPP is synthesized in plastids; IPP and DMAPP originate from the methylerythritol phosphate pathway I.

Reactions in order:
1. prenyl diphosphate + 3-methylbut-3-en-1-yl diphosphate => geranyl diphosphate + diphosphate (EC 2.5.1.1; GPPSYN-RXN)
   enzyme: geranyl diphosphate synthase, encoded by Brara.K00702, Brara.I01092, Brara.C03775, Brara.K01292, Brara.F03517, Brara.H01695, Brara.B03004, Brara.E00961, Brara.E02189, Brara.E02672, Brara.A00190, Brara.C01749, Brara.C03530, Brara.D01424, Brara.I04518

Genes (15): Brara.K00702, Brara.I01092, Brara.C03775, Brara.K01292, Brara.F03517, Brara.H01695, Brara.B03004, Brara.E00961, Brara.E02189, Brara.E02672, Brara.A00190, Brara.C01749, Brara.C03530, Brara.D01424, Brara.I04518
